Gluconeogenesis in Gordonia KTR9

Genome GCF_000143885.2 (Actinomycetota); 3 of 6 orthologous groups present.

- PpsA, Phosphoenolpyruvate synthase/pyruvate phosphate dikinase (COG0574; EC 2.7.9.1;EC 2.7.9.2): KTR9_RS08845 (WP_014926109.1, 879 aa), KTR9_RS22045 (WP_014928201.1, 801 aa)
- PckG, Phosphoenolpyruvate carboxykinase, GTP-dependent (COG1274; EC 4.1.1.32): KTR9_RS22895 (WP_014928347.1, 608 aa)
- SuhB, Archaeal fructose-1,6-bisphosphatase (COG0483; EC 3.1.3.11): KTR9_RS11935 (WP_044506542.1, 311 aa), KTR9_RS16020 (WP_014927248.1, 273 aa), KTR9_RS18785 (WP_010844505.1, 267 aa)
Not found in this genome: PckA (COG1866), Fbp (COG0158), FbpC (COG3855)
